One subsystem of AGORA2 Enterococcus gallinarum ERR2221218, a genome-scale metabolic model of Enterococcus gallinarum ERR2221218, version 2.01: 20 reactions and 26 genes.

1. acetaldehyde dehydrogenase (acetylating), EC 1.2.1.10
   Acetaldehyde + CoA + NAD+ ⇌ Acetyl-CoA + H+ + NADH  (cytosol)
   Genes: ERR2221218.contigs.RAST.CDS.1438 or ERR2221218.contigs.RAST.CDS.2015

2. Acetyl-CoA:carbon-dioxide ligase (ADP-forming), EC 6.4.1.2
   Acetyl-CoA + Carboxybiotin-carboxyl-carrier protein → Holocarboxylase (biotin covalent bound to Lys residue of apoC) + Malonyl-CoA  (cytosol)
   Genes: ERR2221218.contigs.RAST.CDS.2930 and ERR2221218.contigs.RAST.CDS.2929

3. Pyruvate-flavodoxin oxidoreductase (EC 1.2.7.-), EC 1.2.7.1
   Acetyl-CoA + CO2 + Reduced ferredoxin ⇌ CoA + Oxidized ferredoxin + H+ + Pyruvate  (cytosol)
   Genes: ERR2221218.contigs.RAST.CDS.2868

4. D-Lactate Dehydrogenase, EC 1.1.1.28
   D-lactate + NAD+ ⇌ H+ + NADH + Pyruvate  (cytosol)
   Genes: ERR2221218.contigs.RAST.CDS.2505

5. pyruvate formate lyase, EC 2.3.1.54
   CoA + Pyruvate → Acetyl-CoA + Formate  (cytosol)
   Genes: ERR2221218.contigs.RAST.CDS.830 or ERR2221218.contigs.RAST.CDS.2019

6. phosphotransacetylase, EC 2.3.1.8
   Acetyl-CoA + phosphate ⇌ Acetyl phosphate + CoA  (cytosol)
   Genes: ERR2221218.contigs.RAST.CDS.363

7. acetate kinase, EC 2.7.2.1
   Acetate + ATP ⇌ Acetyl phosphate + ADP  (cytosol)
   Genes: ERR2221218.contigs.RAST.CDS.2324

8. pyruvate oxidase, EC 1.2.3.3
   H+ + O2 + phosphate + Pyruvate → Acetyl phosphate + CO2 + Hydrogen peroxide  (cytosol)
   Genes: ERR2221218.contigs.RAST.CDS.2236

9. alcohol dehydrogenase (glycerol), EC 1.1.1.1
   D-Glyceraldehyde + H+ + NADH ⇌ Glycerol + NAD+  (cytosol)
   Genes: ERR2221218.contigs.RAST.CDS.1429 or ERR2221218.contigs.RAST.CDS.350 or ERR2221218.contigs.RAST.CDS.2015 or ERR2221218.contigs.RAST.CDS.1626

10. alcohol dehydrogenase (butanol), EC 1.1.1.-
   butanol + NAD+ ⇌ Butanal + H+ + NADH  (cytosol)
   Genes: unknown gene and (ERR2221218.contigs.RAST.CDS.1767 or ERR2221218.contigs.RAST.CDS.1942)

11. Dihydroxyacetone phosphotransferase, EC 2.7.1.121
   glycerone + Phosphoenolpyruvate → Dihydroxyacetone phosphate + Pyruvate  (cytosol)
   Genes: ERR2221218.contigs.RAST.CDS.772 or ERR2221218.contigs.RAST.CDS.772 or ERR2221218.contigs.RAST.CDS.774 or ERR2221218.contigs.RAST.CDS.773

12. Methylglyoxal Synthase, EC 4.2.3.3
   Dihydroxyacetone phosphate → methylglyoxal + phosphate  (cytosol)
   Genes: ERR2221218.contigs.RAST.CDS.1845

13. Lactoylglutathione Lyase, EC 4.4.1.5
   Reduced glutathione + methylglyoxal → (R)-S-lactoylglutathionate(1-)  (cytosol)
   Genes: ERR2221218.contigs.RAST.CDS.186

14. Hydroxyacylglutathione Hydrolase, EC 3.1.2.6
   H2O + (R)-S-lactoylglutathionate(1-) → Reduced glutathione + H+ + D-lactate  (cytosol)
   Genes: ERR2221218.contigs.RAST.CDS.2268

15. D-Lactate dehydrogenase irreversible, EC 1.1.2.4, 1.1.2.5
   2 Ferricytochrome c + D-lactate → 2 Ferrocytochrome C + 2 H+ + Pyruvate  (cytosol)
   Genes: ERR2221218.contigs.RAST.CDS.2505

16. D-lactate dehydrogenase, EC 1.1.2.4
   D-lactate + Ubiquinone-8 → Pyruvate + Ubiquinol-8  (cytosol)
   Genes: ERR2221218.contigs.RAST.CDS.2505

17. L-Lactate dehydrogenase, irreversible
   2 Ferricytochrome c + L-lactate → 2 Ferrocytochrome C + 2 H+ + Pyruvate  (cytosol)
   Genes: ERR2221218.contigs.RAST.CDS.503 or ERR2221218.contigs.RAST.CDS.3203 or ERR2221218.contigs.RAST.CDS.1612

18. L-Lactate dehydrogenase (ubiquinone), EC 1.1.2.3
   L-lactate + Ubiquinone-8 → Pyruvate + Ubiquinol-8  (cytosol)
   Genes: ERR2221218.contigs.RAST.CDS.503 or ERR2221218.contigs.RAST.CDS.3203 or ERR2221218.contigs.RAST.CDS.1612

19. L-Lactate dehydrogenase (menaquinone), EC 1.1.2.3
   L-lactate + Menaquinone 8 → Menaquinol 8 + Pyruvate  (cytosol)
   Genes: ERR2221218.contigs.RAST.CDS.3203 or ERR2221218.contigs.RAST.CDS.503 or ERR2221218.contigs.RAST.CDS.1612

20. Malic Enzyme (NADP), EC 1.1.1.40
   L-malate + NADP+ → CO2 + NADPH + Pyruvate  (cytosol)
   Genes: ERR2221218.contigs.RAST.CDS.2002

Genes: ERR2221218.contigs.RAST.CDS.1438, ERR2221218.contigs.RAST.CDS.2015, ERR2221218.contigs.RAST.CDS.2930, ERR2221218.contigs.RAST.CDS.2929, ERR2221218.contigs.RAST.CDS.2324, ERR2221218.contigs.RAST.CDS.1429, ERR2221218.contigs.RAST.CDS.350, ERR2221218.contigs.RAST.CDS.1626, ERR2221218.contigs.RAST.CDS.1767, ERR2221218.contigs.RAST.CDS.1942, ERR2221218.contigs.RAST.CDS.772, ERR2221218.contigs.RAST.CDS.774, ERR2221218.contigs.RAST.CDS.773, ERR2221218.contigs.RAST.CDS.2505, ERR2221218.contigs.RAST.CDS.2268, ERR2221218.contigs.RAST.CDS.186, ERR2221218.contigs.RAST.CDS.503, ERR2221218.contigs.RAST.CDS.3203, ERR2221218.contigs.RAST.CDS.1612, ERR2221218.contigs.RAST.CDS.2002, ERR2221218.contigs.RAST.CDS.1845, ERR2221218.contigs.RAST.CDS.830, ERR2221218.contigs.RAST.CDS.2019, ERR2221218.contigs.RAST.CDS.2868, ERR2221218.contigs.RAST.CDS.363, ERR2221218.contigs.RAST.CDS.2236

Subsystem: Pyruvate metabolism